Organism: Domibacillus mangrovi. Proteins placed by automatic annotation (unreviewed entries).

Sub-pathway: (S)-malate from fumarate
Step 1 of 1: fumarate hydratase (EC 4.2.1.2). Genes: fumC (BLL40_13155, A0A1Q5P0V3)
  (S)-malate = fumarate + H2O [RHEA:12460]

Sub-pathway: oxaloacetate from (S)-malate (quinone route)
Step 1 of 1: malate dehydrogenase (quinone) (EC 1.1.5.4). Genes: mqo (BLL40_09315, A0A1Q5P3T3)
  (S)-malate + a quinone = a quinol + oxaloacetate [RHEA:46012]

Sub-pathway: isocitrate from oxaloacetate
Step 1 of 2: citrate synthase (unknown stereospecificity) (EC 2.3.3.16); citrate (Si)-synthase (EC 2.3.3.1). Genes: BLL40_02550 (A0A1Q5P7T6)
  oxaloacetate + acetyl-CoA + H2O = citrate + CoA + H(+) [RHEA:16845]
Step 2 of 2: aconitate hydratase (EC 4.2.1.3). Genes: BLL40_08690 (A0A1Q5P3M7)
  citrate = D-threo-isocitrate [RHEA:10336]

Sub-pathway: succinate from succinyl-CoA (ligase route)
Step 1 of 1: succinate--CoA ligase (ADP-forming) (EC 6.2.1.5); succinate--CoA ligase (GDP-forming) (EC 6.2.1.4). Genes: sucC (BLL40_06100, A0A1Q5P4P8), sucD (BLL40_06095, A0A1Q5P4X8)
  succinate + ATP + CoA = succinyl-CoA + ADP + phosphate [RHEA:17661]
  GTP + succinate + CoA = succinyl-CoA + GDP + phosphate [RHEA:22120]

Pathway: tricarboxylic acid cycle (carbohydrate metabolism) in Domibacillus mangrovi.
